Organism: Saccharum spontaneum
Source: MapMan bin assignment (PLAZA 5.0)

Genes assigned to this bin (2):
- Sspon.01G0056560-1C
- Sspon.01G0056560-2D

MapMan bin: Lipid metabolism > lipid degradation > sphingolipid degradation > ceramidase activities > alkaline ceramidase (ACER)
Identifier: 5.7.5.2.2
Parent bin: Lipid metabolism > lipid degradation > sphingolipid degradation > ceramidase activities
